Organism: Manihot esculenta
Source: MapMan bin assignment (MapMan store resource 540)

6-dehydrogenase (4):
- LOC110617018 (UDP-glucose 6-dehydrogenase 1)
- LOC110630317 (UDP-glucose 6-dehydrogenase 1)
- LOC110631202 (UDP-glucose 6-dehydrogenase 1)
- manes.s094200

Myo-inositol oxidation pathway (6):
LOC110600787, LOC110603432, LOC110613096, LOC110626259, manes.02g169300, manes.18g083200

MapMan bin: Carbohydrate metabolism > nucleotide sugar biosynthesis > UDP-D-glucuronic acid biosynthesis
Identifier: 3.13.3
Parent bin: Carbohydrate metabolism > nucleotide sugar biosynthesis
Child terms with annotated genes: Carbohydrate metabolism > nucleotide sugar biosynthesis > UDP-D-glucuronic acid biosynthesis > UDP-D-glucose 6-dehydrogenase (4); Carbohydrate metabolism > nucleotide sugar biosynthesis > UDP-D-glucuronic acid biosynthesis > myo-inositol oxidation pathway (MIOP) (6)
